A KEGG organism pathway
Organism: Fontisphaera persica (Prokaryotes > Bacteria > Verrucomicrobiota > Fontisphaera)
The steps and any description are KEGG's general ones. This genome's genes are matched to them by orthology.

## Reaction sequence 1
Step 1: L-Glutamate => L-Glutamyl 5-phosphate. ATP + L-Glutamate <=> ADP + L-Glutamyl 5-phosphate (R00239, EC 2.7.2.11). Catalysed by glutamate 5-kinase: proB (NXS98_03545).
Step 2: L-Glutamyl 5-phosphate => L-Glutamate 5-semialdehyde. L-Glutamate 5-semialdehyde + Orthophosphate + NADP+ <=> L-Glutamyl 5-phosphate + NADPH + H+ (R03313, EC 1.2.1.41). Catalysed by glutamate-5-semialdehyde dehydrogenase: NXS98_16990.
Step 3: L-Glutamate 5-semialdehyde <=> (S)-1-Pyrroline-5-carboxylate. L-Glutamate 5-semialdehyde <=> (S)-1-Pyrroline-5-carboxylate + H2O (R03314). Non-enzymatic.
Step 4: (S)-1-Pyrroline-5-carboxylate <=> L-Proline. L-Proline + NADP+ <=> (S)-1-Pyrroline-5-carboxylate + NADPH + H+ (R01251, EC 1.5.1.2). Catalysed by pyrroline-5-carboxylate reductase: proC (NXS98_01780), NXS98_16960.

## Further reactions
  L-Arginine => Agmatine. L-Arginine <=> Agmatine + CO2 (R00566, EC 4.1.1.19). Catalysed by arginine decarboxylase: speA (NXS98_11315).
  (S)-1-Pyrroline-5-carboxylate <=> L-Proline. L-Proline + NAD+ <=> (S)-1-Pyrroline-5-carboxylate + NADH + H+ (R01248, EC 1.5.1.2). Catalysed by pyrroline-5-carboxylate reductase: proC, NXS98_16960.
  L-Ornithine => Putrescine. L-Ornithine <=> Putrescine + CO2 (R00670, EC 4.1.1.17). Catalysed by ornithine decarboxylase: NXS98_08120.
  Agmatine => N-Carbamoylputrescine. Agmatine + H2O <=> N-Carbamoylputrescine + Ammonia (R01416, EC 3.5.3.12). Catalysed by agmatine deiminase: NXS98_16255.
  N-Carbamoylputrescine => Putrescine. N-Carbamoylputrescine + H2O <=> Putrescine + CO2 + Ammonia (R01152, EC 3.5.1.53). Catalysed by N-carbamoylputrescine amidase: NXS98_06770.
  L-1-Pyrroline-3-hydroxy-5-carboxylate => Hydroxyproline. Hydroxyproline + NAD+ <=> L-1-Pyrroline-3-hydroxy-5-carboxylate + NADH + H+ (R03291, EC 1.5.1.2). Catalysed by pyrroline-5-carboxylate reductase: proC, NXS98_16960.
  L-1-Pyrroline-3-hydroxy-5-carboxylate => Hydroxyproline. Hydroxyproline + NADP+ <=> L-1-Pyrroline-3-hydroxy-5-carboxylate + NADPH + H+ (R03293, EC 1.5.1.2). Catalysed by pyrroline-5-carboxylate reductase: proC, NXS98_16960.
  L-erythro-4-Hydroxyglutamate => (4R)-4-Hydroxy-2-oxoglutarate. L-erythro-4-Hydroxyglutamate + 2-Oxoglutarate <=> (4R)-4-Hydroxy-2-oxoglutarate + L-Glutamate (R05052, EC 2.6.1.1). Catalysed by aspartate aminotransferase: NXS98_13680.

Name of this pathway: Arginine and proline metabolism - Fontisphaera persica
KEGG pathway fpes00330
Class: Metabolism > Amino acid metabolism

## Modules complete in this genome
  Proline biosynthesis, glutamate => proline (M00015)
